DNA replication in Mycolicibacterium bacteremicum

Class: Genetic information processing. Proteins placed by automatic annotation (unreviewed entries).

Member: ribonucleoside-diphosphate reductase (EC 1.17.4.1). Genes: BST17_07910 (A0A1W9Z051), BST17_07855 (A0A1W9Z0F8)
  a 2'-deoxyribonucleoside 5'-diphosphate + [thioredoxin]-disulfide + H2O = a ribonucleoside 5'-diphosphate + [thioredoxin]-dithiol [RHEA:23252]
